Organism: Oryza sativa Indica Group
Source: PlantRegMap
Method: promoter scan with the factor's binding motif, no further support

Genes with the motif in their promoter (520):
BGIOSGA000010, BGIOSGA000085, BGIOSGA000136, BGIOSGA000153, BGIOSGA000334, BGIOSGA000364, BGIOSGA000476, BGIOSGA000532, BGIOSGA000561, BGIOSGA000567, BGIOSGA000572, BGIOSGA000594, BGIOSGA000624, BGIOSGA000638, BGIOSGA000714, BGIOSGA000742, BGIOSGA000796, BGIOSGA000825, BGIOSGA000906, BGIOSGA000921, BGIOSGA000952, BGIOSGA001095, BGIOSGA001123, BGIOSGA001132, BGIOSGA001178,
BGIOSGA001194, BGIOSGA001195, BGIOSGA001220, BGIOSGA001233, BGIOSGA001284, BGIOSGA001510, BGIOSGA001560, BGIOSGA001808, BGIOSGA001816, BGIOSGA001902, BGIOSGA002223, BGIOSGA002241, BGIOSGA002306, BGIOSGA002406, BGIOSGA002481, BGIOSGA002642, BGIOSGA002756, BGIOSGA002765, BGIOSGA002796, BGIOSGA002868, BGIOSGA002968, BGIOSGA003106, BGIOSGA003178, BGIOSGA003248, BGIOSGA003373,
BGIOSGA003457, BGIOSGA003477, BGIOSGA003889, BGIOSGA003977, BGIOSGA004130, BGIOSGA004169, BGIOSGA004425, BGIOSGA005003, BGIOSGA005018, BGIOSGA005127, BGIOSGA005212, BGIOSGA005213, BGIOSGA005330, BGIOSGA005332, BGIOSGA005385, BGIOSGA005404, BGIOSGA005436, BGIOSGA005537, BGIOSGA005760, BGIOSGA005786, BGIOSGA005966, BGIOSGA005982, BGIOSGA006075, BGIOSGA006076, BGIOSGA006078,
BGIOSGA006092, BGIOSGA006179, BGIOSGA006214, BGIOSGA006244, BGIOSGA006310, BGIOSGA006339, BGIOSGA006401, BGIOSGA006622, BGIOSGA006727, BGIOSGA006821, BGIOSGA006933, BGIOSGA006938, BGIOSGA006952, BGIOSGA006994, BGIOSGA006996, BGIOSGA007186, BGIOSGA007244, BGIOSGA007246, BGIOSGA007261, BGIOSGA007386, BGIOSGA007427, BGIOSGA007484, BGIOSGA007541, BGIOSGA007697, BGIOSGA007706,
BGIOSGA007821, BGIOSGA007842, BGIOSGA007846, BGIOSGA008049, BGIOSGA008202, BGIOSGA008448, BGIOSGA008463, BGIOSGA008511, BGIOSGA008542, BGIOSGA008559, BGIOSGA008578, BGIOSGA008857, BGIOSGA008934, BGIOSGA009071, BGIOSGA009094, BGIOSGA009124, BGIOSGA009240, BGIOSGA009295, BGIOSGA009328, BGIOSGA009395, BGIOSGA009404, BGIOSGA009425, BGIOSGA009465, BGIOSGA009480, BGIOSGA009539,
BGIOSGA009751, BGIOSGA009761, BGIOSGA009763, BGIOSGA009790, BGIOSGA009848, BGIOSGA010000, BGIOSGA010013, BGIOSGA010128, BGIOSGA010152, BGIOSGA010185, BGIOSGA010186, BGIOSGA010336, BGIOSGA010368, BGIOSGA010370, BGIOSGA010395, BGIOSGA010420, BGIOSGA010622, BGIOSGA010814, BGIOSGA011087, BGIOSGA011096, BGIOSGA011176, BGIOSGA011267, BGIOSGA011386, BGIOSGA011504, BGIOSGA011510,
BGIOSGA011522, BGIOSGA011704, BGIOSGA011764, BGIOSGA011886, BGIOSGA011940, BGIOSGA011996, BGIOSGA012010, BGIOSGA012017, BGIOSGA012024, BGIOSGA012059, BGIOSGA012063, BGIOSGA012180, BGIOSGA012299, BGIOSGA012372, BGIOSGA012416, BGIOSGA012518, BGIOSGA012532, BGIOSGA012692, BGIOSGA012763, BGIOSGA012803, BGIOSGA012849, BGIOSGA012959, BGIOSGA013054, BGIOSGA013094, BGIOSGA013193,
BGIOSGA013198, BGIOSGA013318, BGIOSGA013335, BGIOSGA013617, BGIOSGA013641, BGIOSGA013793, BGIOSGA014113, BGIOSGA014116, BGIOSGA014175, BGIOSGA014196, BGIOSGA014245, BGIOSGA014249, BGIOSGA014336, BGIOSGA014527, BGIOSGA014541, BGIOSGA014572, BGIOSGA014604, BGIOSGA014812, BGIOSGA014843, BGIOSGA014856, BGIOSGA014917, BGIOSGA015016, BGIOSGA015022, BGIOSGA015110, BGIOSGA015113,
BGIOSGA015197, BGIOSGA015227, BGIOSGA015302, BGIOSGA015365, BGIOSGA015550, BGIOSGA015631, BGIOSGA015666, BGIOSGA015667, BGIOSGA015672, BGIOSGA015743, BGIOSGA015750, BGIOSGA015768, BGIOSGA015987, BGIOSGA016111, BGIOSGA016160, BGIOSGA016388, BGIOSGA016459, BGIOSGA016485, BGIOSGA016495, BGIOSGA016498, BGIOSGA016638, BGIOSGA016654, BGIOSGA016676, BGIOSGA016840, BGIOSGA017063,
BGIOSGA017118, BGIOSGA017152, BGIOSGA017518, BGIOSGA017629, BGIOSGA017806, BGIOSGA017838, BGIOSGA017853, BGIOSGA017917, BGIOSGA017931, BGIOSGA017957, BGIOSGA018096, BGIOSGA018162, BGIOSGA018308, BGIOSGA018324, BGIOSGA018375, BGIOSGA018608, BGIOSGA018610, BGIOSGA018641, BGIOSGA018663, BGIOSGA018760, BGIOSGA019108, BGIOSGA019145, BGIOSGA019152, BGIOSGA019212, BGIOSGA019239,
BGIOSGA019258, BGIOSGA019455, BGIOSGA019464, BGIOSGA019467, BGIOSGA019654, BGIOSGA019835, BGIOSGA019890, BGIOSGA019990, BGIOSGA020041, BGIOSGA020066, BGIOSGA020075, BGIOSGA020079, BGIOSGA020125, BGIOSGA020255, BGIOSGA020341, BGIOSGA020349, BGIOSGA020525, BGIOSGA020648, BGIOSGA020714, BGIOSGA020715, BGIOSGA020753, BGIOSGA020758, BGIOSGA020794, BGIOSGA020883, BGIOSGA020905,
BGIOSGA020934, BGIOSGA020971, BGIOSGA021006, BGIOSGA021051, BGIOSGA021254, BGIOSGA021353, BGIOSGA021356, BGIOSGA021395, BGIOSGA021579, BGIOSGA021745, BGIOSGA021763, BGIOSGA021790, BGIOSGA021818, BGIOSGA021869, BGIOSGA021889, BGIOSGA021895, BGIOSGA022011, BGIOSGA022054, BGIOSGA022131, BGIOSGA022332, BGIOSGA022508, BGIOSGA022553, BGIOSGA022560, BGIOSGA022625, BGIOSGA022827,
BGIOSGA022876, BGIOSGA022907, BGIOSGA023096, BGIOSGA023108, BGIOSGA023126, BGIOSGA023273, BGIOSGA023295, BGIOSGA023412, BGIOSGA023420, BGIOSGA023457, BGIOSGA023528, BGIOSGA023550, BGIOSGA023581, BGIOSGA023674, BGIOSGA023843, BGIOSGA023989, BGIOSGA024060, BGIOSGA024147, BGIOSGA024284, BGIOSGA024386, BGIOSGA024428, BGIOSGA024576, BGIOSGA024662, BGIOSGA024775, BGIOSGA024785,
BGIOSGA024831, BGIOSGA024839, BGIOSGA024939, BGIOSGA025107, BGIOSGA025217, BGIOSGA025224, BGIOSGA025241, BGIOSGA025249, BGIOSGA025266, BGIOSGA025306, BGIOSGA025309, BGIOSGA025333, BGIOSGA025348, BGIOSGA025444, BGIOSGA025455, BGIOSGA025549, BGIOSGA025695, BGIOSGA025713, BGIOSGA025725, BGIOSGA025786, BGIOSGA025902, BGIOSGA025970, BGIOSGA026064, BGIOSGA026068, BGIOSGA026076,
BGIOSGA026169, BGIOSGA026236, BGIOSGA026296, BGIOSGA026300, BGIOSGA026322, BGIOSGA026325, BGIOSGA026358, BGIOSGA026451, BGIOSGA026499, BGIOSGA026534, BGIOSGA026536, BGIOSGA026630, BGIOSGA026692, BGIOSGA026862, BGIOSGA026863, BGIOSGA026900, BGIOSGA027007, BGIOSGA027037, BGIOSGA027148, BGIOSGA027198, BGIOSGA027268, BGIOSGA027372, BGIOSGA027460, BGIOSGA027548, BGIOSGA027549,
BGIOSGA027563, BGIOSGA027571, BGIOSGA027585, BGIOSGA027926, BGIOSGA027981, BGIOSGA027990, BGIOSGA028001, BGIOSGA028107, BGIOSGA028119, BGIOSGA028154, BGIOSGA028310, BGIOSGA028313, BGIOSGA028753, BGIOSGA028790, BGIOSGA028816, BGIOSGA028835, BGIOSGA028837, BGIOSGA028870, BGIOSGA028916, BGIOSGA028924, BGIOSGA028979, BGIOSGA028986, BGIOSGA029018, BGIOSGA029055, BGIOSGA029094,
BGIOSGA029142, BGIOSGA029310, BGIOSGA029410, BGIOSGA029434, BGIOSGA029448, BGIOSGA029519, BGIOSGA029640, BGIOSGA029670, BGIOSGA029688, BGIOSGA029714, BGIOSGA029739, BGIOSGA029796, BGIOSGA029893, BGIOSGA030002, BGIOSGA030178, BGIOSGA030588, BGIOSGA030594, BGIOSGA030597, BGIOSGA030686, BGIOSGA030701, BGIOSGA030883, BGIOSGA031079, BGIOSGA031244, BGIOSGA031251, BGIOSGA031421,
BGIOSGA031434, BGIOSGA031497, BGIOSGA031623, BGIOSGA031624, BGIOSGA031979, BGIOSGA032097, BGIOSGA032128, BGIOSGA032249, BGIOSGA032339, BGIOSGA032381, BGIOSGA032651, BGIOSGA032763, BGIOSGA032956, BGIOSGA033084, BGIOSGA033202, BGIOSGA033266, BGIOSGA033502, BGIOSGA033524, BGIOSGA033623, BGIOSGA033705, BGIOSGA033792, BGIOSGA033793, BGIOSGA033805, BGIOSGA033823, BGIOSGA033928,
BGIOSGA034031, BGIOSGA034091, BGIOSGA034204, BGIOSGA034247, BGIOSGA034331, BGIOSGA034437, BGIOSGA034463, BGIOSGA034465, BGIOSGA034686, BGIOSGA034853, BGIOSGA035028, BGIOSGA035169, BGIOSGA035232, BGIOSGA035247, BGIOSGA035279, BGIOSGA035381, BGIOSGA035440, BGIOSGA035591, BGIOSGA035609, BGIOSGA035647, BGIOSGA035809, BGIOSGA036059, BGIOSGA036073, BGIOSGA036098, BGIOSGA036132,
BGIOSGA036280, BGIOSGA036292, BGIOSGA036353, BGIOSGA036409, BGIOSGA036436, BGIOSGA036636, BGIOSGA036704, BGIOSGA037037, BGIOSGA037130, BGIOSGA037160, BGIOSGA037294, BGIOSGA037474, BGIOSGA037529, BGIOSGA037542, BGIOSGA037767, BGIOSGA037819, BGIOSGA037929, BGIOSGA037956, BGIOSGA038116, BGIOSGA038173, BGIOSGA038327, BGIOSGA038452, BGIOSGA038472, BGIOSGA038730, BGIOSGA038747,
BGIOSGA038803, BGIOSGA039099, BGIOSGA039137, BGIOSGA039312, BGIOSGA039320, BGIOSGA039321, BGIOSGA039502, BGIOSGA039557, BGIOSGA039585, BGIOSGA039678, BGIOSGA039785, BGIOSGA039808, BGIOSGA039844, BGIOSGA039981, BGIOSGA039991, BGIOSGA040152, BGIOSGA040248, BGIOSGA040399, BGIOSGA040407, BGIOSGA040672

Regulon: BGIOSGA016726 targets
